Pathway: Colorectal cancer - Papio anubis (olive baboon)
KEGG pathway panu05210
Organism: Papio anubis (olive baboon) (Eukaryotes > Animals > Mammals > Primates)
Genes are placed on KEGG's reference pathway by orthology. The organism may not use every step.
Class: Human Diseases > Cancer: specific types

[Interactions and regulation (reference wiring, genes placed by orthology)]
GSK3B has lost its interaction with CTNNB1.
CTNNB1 activates TCF7 group (TCF7, TCF7L1, TCF7L2, LEF1).
TCF7 group induces expression of BIRC5, MYC and CCND1.
KRAS activates PIK3CD group (PIK3CD, PIK3CA, PIK3CB, PIK3R1, PIK3R3, PIK3R2), BRAF/RAF1/ARAF and RALGDS/100997587 [RALGDS].
PIK3CD group activates AKT2/AKT3/AKT1.
AKT2/AKT3/AKT1 phosphorylates GSK3B, BAD and CASP9.
BRAF/RAF1/ARAF phosphorylates MAP2K1/MAP2K2.
MAP2K1/MAP2K2 phosphorylates MAPK3/MAPK1.
MAPK3/MAPK1 phosphorylates JUN, FOS and MYC.
MYC induces expression of CCND1.
FOS induces expression of CCND1.
JUN induces expression of CCND1.
RALGDS/100997587 [RALGDS] activates RALA/RALB.
RALA/RALB activates RAC1 group (RAC1, RAC2, RAC3, RHOA).
RAC1 group activates MAPK10/MAPK8/MAPK9.
The complex of TGFBR1 + TGFBR2 has lost its interaction with SMAD2/SMAD3.
SMAD2/SMAD3 binds SMAD4.
CASP3 activates DCC.
DCC has lost its interaction with the complex of CASP9 + APPL1.
The complex of CASP9 + APPL1 has lost its interaction with CASP3.
EGF activates EGFR.
EGFR activates GRB2.
EGFR indirectly activates PIK3CD group.
GRB2 activates SOS2/SOS1.
SOS2/SOS1 activates HRAS/KRAS/NRAS.
HRAS/KRAS/NRAS activates BRAF/RAF1/ARAF.
BRAF/RAF1/ARAF activates MAP2K1/MAP2K2 by phosphorylation.
MAP2K1/MAP2K2 activates MAPK3/MAPK1 by phosphorylation.
PIK3CD group activates Phosphatidylinositol-3,4,5-trisphosphate.
Phosphatidylinositol-3,4,5-trisphosphate activates AKT2/AKT3/AKT1.
AKT2/AKT3/AKT1 activates MTOR.
MTOR activates RPS6KB2/RPS6KB1.
PMAIP1 inhibits BCL2.
BCL2L11 inhibits BCL2.
BAD inhibits BCL2.
BBC3 inhibits BCL2.
TP53 has lost its interaction with CDKN1A, GADD45G/GADD45B/GADD45A, BAK1, DDB2 and POLK.
TGFA activates EGFR.
EREG activates EGFR.
AREG activates EGFR.

[Genes]
PIK3CD (101002278): LOW QUALITY PROTEIN: phosphatidylinositol 4,5-bisphosphate 3-kinase catalytic subunit delta isoform [K00922; EC 2.7.1.153]
PIK3CA (101004976): phosphatidylinositol 4,5-bisphosphate 3-kinase catalytic subunit alpha isoform isoform X1 [K00922; EC 2.7.1.153]
PIK3CB (101008699): phosphatidylinositol 4,5-bisphosphate 3-kinase catalytic subunit beta isoform isoform X1 [K00922; EC 2.7.1.153]
APC (101015820): adenomatous polyposis coli protein isoform X7 [K02085]
CTNNB1 (101014712): catenin beta-1 isoform X1 [K02105]
BAD (101012551): bcl2-associated agonist of cell death [K02158]
BCL2 (101026183): apoptosis regulator Bcl-2 isoform X3 [K02161]
CASP3 (101023728): caspase-3 isoform X2 [K02187; EC 3.4.22.56]
TCF7 (101024089): LOW QUALITY PROTEIN: transcription factor 7 [K02620]
PIK3R1 (100510873): phosphatidylinositol 3-kinase regulatory subunit alpha isoform X4 [K02649]
PIK3R3 (101002971): phosphatidylinositol 3-kinase regulatory subunit gamma isoform X1 [K02649]
PIK3R2 (101009981): phosphatidylinositol 3-kinase regulatory subunit beta [K02649]
HRAS (101002992): GTPase HRas isoform X2 [K02833]
GSK3B (100998800): glycogen synthase kinase-3 beta isoform X1 [K03083; EC 2.7.11.26]
SOS2 (101003749): son of sevenless homolog 2 isoform X1 [K03099]
SOS1 (101022024): son of sevenless homolog 1 isoform X1 [K03099]
POLK (101006298): DNA polymerase kappa isoform X1 [K03511; EC 2.7.7.7]
EGF (101026665): LOW QUALITY PROTEIN: pro-epidermal growth factor [K04357]
EGFR (101003588): epidermal growth factor receptor isoform X1 [K04361; EC 2.7.10.1]
GRB2 (101002675): growth factor receptor-bound protein 2 [K04364]
BRAF (101022780): serine/threonine-protein kinase B-raf isoform X1 [K04365; EC 2.7.11.1]
RAF1 (101009029): RAF proto-oncogene serine/threonine-protein kinase isoform X1 [K04366; EC 2.7.11.1]
MAP2K1 (101008394): dual specificity mitogen-activated protein kinase kinase 1 isoform X1 [K04368; EC 2.7.12.2]
MAP2K2 (101004074): dual specificity mitogen-activated protein kinase kinase 2 isoform X1 [K04369; EC 2.7.12.2]
MAPK3 (101006756): mitogen-activated protein kinase 3 isoform X1 [K04371; EC 2.7.11.24]
MAPK1 (101012041): mitogen-activated protein kinase 1 [K04371; EC 2.7.11.24]
MYC (101000645): myc proto-oncogene protein [K04377]
FOS (101021141): proto-oncogene c-Fos isoform X1 [K04379]
AXIN2 (101012942): axin-2 isoform X1 [K04385]
TGFBR2 (101023107): TGF-beta receptor type-2 isoform X2 [K04388; EC 2.7.11.30]
RAC1 (101003935): ras-related C3 botulinum toxin substrate 1 isoform X1 [K04392]
CASP9 (101009907): caspase-9 isoform X1 [K04399; EC 3.4.22.62]
GADD45G (100997308): growth arrest and DNA damage-inducible protein GADD45 gamma [K04402]
GADD45B (101012106): growth arrest and DNA damage-inducible protein GADD45 beta isoform X2 [K04402]
GADD45A (101014806): growth arrest and DNA damage-inducible protein GADD45 alpha [K04402]
MAPK10 (101005010): mitogen-activated protein kinase 10 isoform X3 [K04440; EC 2.7.11.24]
MAPK8 (101019884): mitogen-activated protein kinase 8 isoform X1 [K04440; EC 2.7.11.24]
MAPK9 (101022320): mitogen-activated protein kinase 9 isoform X1 [K04440; EC 2.7.11.24]
JUN (101010894): transcription factor AP-1 [K04448]
TP53 (101006608): cellular tumor antigen p53 [K04451]
AKT2 (100381179): RAC-beta serine/threonine-protein kinase [K04456; EC 2.7.11.1]
AKT3 (100997634): RAC-gamma serine/threonine-protein kinase isoform X1 [K04456; EC 2.7.11.1]
AKT1 (101000402): RAC-alpha serine/threonine-protein kinase isoform X1 [K04456; EC 2.7.11.1]
TCF7L1 (101017547): transcription factor 7-like 1 [K04490]
TCF7L2 (101026705): transcription factor 7-like 2 isoform X20 [K04491]
LEF1 (101017352): lymphoid enhancer-binding factor 1 isoform X2 [K04492]
SMAD2 (101004882): mothers against decapentaplegic homolog 2 isoform X2 [K04500]
SMAD4 (101019266): mothers against decapentaplegic homolog 4 [K04501]
CCND1 (101019923): G1/S-specific cyclin-D1 [K04503]
RHOA (101023586): transforming protein RhoA isoform X1 [K04513]
TGFBR1 (101016512): TGF-beta receptor type-1 isoform X2 [K04674; EC 2.7.11.30]
RPS6KB2 (101012071): ribosomal protein S6 kinase beta-2 isoform X1 [K04688; EC 2.7.11.1]
RPS6KB1 (101024761): ribosomal protein S6 kinase beta-1 isoform X1 [K04688; EC 2.7.11.1]
CDKN1A (100999911): cyclin-dependent kinase inhibitor 1 [K06625]
DCC (101024199): netrin receptor DCC isoform X1 [K06765]
MTOR (101015041): serine/threonine-protein kinase mTOR isoform X2 [K07203; EC 2.7.11.1]
KRAS (101017528): GTPase KRas isoform X2 [K07827]
NRAS (101026253): GTPase NRas isoform X2 [K07828]
RALA (100997883): ras-related protein Ral-A [K07834]
RALB (101018519): ras-related protein Ral-B isoform X1 [K07835]
RAC2 (101016465): ras-related C3 botulinum toxin substrate 2 isoform X1 [K07860]
RAC3 (101011983): ras-related C3 botulinum toxin substrate 3 isoform X2 [K07861]
BIRC5 (101006161): baculoviral IAP repeat-containing protein 5 [K08731]
100997587: ral guanine nucleotide dissociation stimulator [K08732]
RALGDS (101006888): ral guanine nucleotide dissociation stimulator isoform X4 [K08732]
APPL1 (101021089): DCC-interacting protein 13-alpha isoform X1 [K08733]
MLH1 (101013658): DNA mismatch repair protein Mlh1 isoform X3 [K08734]
MSH2 (101005434): DNA mismatch repair protein Msh2 [K08735]
MSH3 (101002001): DNA mismatch repair protein Msh3 isoform X1 [K08736]
MSH6 (101006470): DNA mismatch repair protein Msh6 isoform X2 [K08737]
100997503: cytochrome c [K08738]
100997529: cytochrome c [K08738]
101008579: cytochrome c [K08738]
101014039: cytochrome c [K08738]
101014473: cytochrome c [K08738]
101019410: cytochrome c [K08738]
101020480: cytochrome c [K08738]
101021327: cytochrome c [K08738]
101021349: cytochrome c [K08738]
101025906: cytochrome c [K08738]
103878393: cytochrome c [K08738]
108582823: cytochrome c [K08738]
TGFA (101023802): protransforming growth factor alpha isoform X1 [K08774]
ARAF (101019640): serine/threonine-protein kinase A-Raf [K08845; EC 2.7.11.1]
AREG (101021018): amphiregulin isoform X1 [K09782]
EREG (101021732): proepiregulin [K09784]
PMAIP1 (101013691): phorbol-12-myristate-13-acetate-induced protein 1 isoform X2 [K10131]
BBC3 (101021738): bcl-2-binding component 3 isoform X1 [K10132]
DDB2 (100998564): DNA damage-binding protein 2 isoform X1 [K10140]
TGFB1 (101006627): transforming growth factor beta-1 proprotein isoform X1 [K13375]
TGFB2 (101009253): transforming growth factor beta-2 proprotein isoform X2 [K13376]
TGFB3 (100997116): transforming growth factor beta-3 proprotein [K13377]
BAK1 (101000115): bcl-2 homologous antagonist/killer isoform X2 [K14021]
BCL2L11 (101010652): bcl-2-like protein 11 isoform X1 [K16341]
SMAD3 (101013089): mothers against decapentaplegic homolog 3 isoform X1 [K23605]
